Organism: Indioceanicola profundi SCSIO 08040, genome GCF_003568845.1 (Alphaproteobacteria); 1 of 1 orthologous groups of one pathway present.

- Eda, 2-keto-3-deoxy-6-phosphogluconate aldolase (COG0800; EC 4.1.2.14): DOL89_RS04710 (WP_225889891.1, 222 aa), DOL89_RS18700 (WP_119680876.1, 214 aa)

Pathway or system: Entner-Doudoroff pathway.
